Phosphatidylethanolamine biosynthesis in Methylobacterium tarhaniae

Class: Phospholipid metabolism. Proteins placed by automatic annotation (unreviewed entries).

Sub-pathway: phosphatidylethanolamine from CDP-diacylglycerol
Step 2 of 2: phosphatidylserine decarboxylase (EC 4.1.1.65). Genes: psd (VQ03_25665, A0A0J6SCS1)
  a 1,2-diacyl-sn-glycero-3-phospho-L-serine + H(+) = a 1,2-diacyl-sn-glycero-3-phosphoethanolamine + CO2 [RHEA:20828]
